Chromatin organisation > post-translational histone modification > histone arginine methylation > TDRD3-TOP3B methyl-arginine reader complex > reader component TDRD3
Lonicera japonica, MapMan bin assignment (PLAZA 5.0)

Identifier: 12.3.4.3.1
Parent bin: Chromatin organisation > post-translational histone modification > histone arginine methylation > TDRD3-TOP3B methyl-arginine reader complex

Genes assigned to this bin (1):
- Lj7C639G3
